Organism: Mus musculus (translated from human by orthology)
Evidence: text mining, prediction, high-throughput screens or automatic expansion of pathway diagrams; not curated as such by hand

Text-mined or predicted regulation:
- Cdk2 (Cyclin-dependent kinase 2) acts on [this gene product] [NetworKIN; PMID 17570479]
- Gsk3b (Glycogen synthase kinase-3 beta) acts on [this gene product] [NetworKIN; PMID 17570479]
- Mapk9 (Mitogen-activated protein kinase 9) acts on [this gene product] [NetworKIN; PMID 17570479]
- Rps6ka3 (Ribosomal protein S6 kinase alpha-3) acts on [this gene product] [NetworKIN; PMID 17570479]
- Sp1 induces transcription of [this gene product] [ExTRI; PMID 11060301, 18258854, 18632621, 19464346, 9756852]
- Cebpb (CCAAT/enhancer-binding protein beta) induces transcription of [this gene product] [ExTRI; PMID 18955501, 19782405]
- Myc (Myc proto-oncogene protein) induces transcription of [this gene product] [ExTRI, RegNetwork, TRED, DoRothEA confidence D; PMID 23550155]
- Nfatc2 (Nuclear factor of activated T-cells, cytoplasmic 2) induces transcription of [this gene product] [ExTRI; PMID 17398070]
- Pdx1 (Pancreas/duodenum homeobox protein 1) induces transcription of [this gene product] [ExTRI; PMID 10426567]
- Tp53 (Cellular tumor antigen p53) induces transcription of [this gene product] [ExTRI; PMID 10614633]
- Transcription factors without a cited paper, each regulates transcription of [this gene product]: Cebpa, Ctcf, Egr1, Ets1, Mitf, Tfap2c, Vdr [PAZAR, DoRothEA confidence D]; E2f4, Stat1 [ARACNe-GTEx, PAZAR, DoRothEA confidence D]; Fos [ENCODE-proximal, PAZAR, DoRothEA confidence D]; Hnf4a [HOCOMOCO, PAZAR, DoRothEA confidence C]; Nfya, Nfyb [ENCODE-proximal]; Nr2c2 [ReMap, DoRothEA confidence D]
- Phosphorylation at Ser56 by Cdk2 [KEA; PMID 17570479]; Gsk3b [KEA; PMID 17570479]; Mapk9 [KEA; PMID 17570479]; Rps6ka3 [KEA; PMID 17570479]

Target: Psma5
Identifier: Q9Z2U1
Protein name: Proteasome subunit alpha type-5